Guanine degradation in Notoacmeibacter marinus

Class: Purine metabolism. Proteins placed by automatic annotation (unreviewed entries).

Sub-pathway: xanthine from guanine
Step 1 of 1: guanine deaminase (EC 3.5.4.3). Genes: B7H23_11935 (A0A231UY16)
  guanine + H2O + H(+) = xanthine + NH4(+) [RHEA:14665]
